Organism: Acetobacter orleanensis. Proteins placed by automatic annotation (unreviewed entries).

Sub-pathway: phenylpyruvate from prephenate
Step 1 of 1: prephenate dehydratase (EC 4.2.1.51). Genes: pheA (AOR01nite_01020, A0A4Y3TLB6)
  prephenate + H(+) = 3-phenylpyruvate + CO2 + H2O [RHEA:21648]

Pathway: L-phenylalanine biosynthesis (amino-acid biosynthesis) in Acetobacter orleanensis.
